Dimethylallyl diphosphate biosynthesis in Blastomonas ursincola

Class: Isoprenoid biosynthesis. Proteins placed by automatic annotation (unreviewed entries).

Sub-pathway: dimethylallyl diphosphate from (2E)-4-hydroxy-3-methylbutenyl diphosphate
Step 1 of 1: 4-hydroxy-3-methylbut-2-enyl diphosphate reductase (EC 1.17.7.4). Genes: ispH (FG486_09395, A0A7V8RDS4)
  dimethylallyl diphosphate + 2 oxidized [2Fe-2S]-[ferredoxin] + H2O = (2E)-4-hydroxy-3-methylbut-2-enyl diphosphate + 2 reduced [2Fe-2S]-[ferredoxin] + 2 H(+) [RHEA:24825]
  isopentenyl diphosphate + 2 oxidized [2Fe-2S]-[ferredoxin] + H2O = (2E)-4-hydroxy-3-methylbut-2-enyl diphosphate + 2 reduced [2Fe-2S]-[ferredoxin] + 2 H(+) [RHEA:24488]
